Kalax.0021s0117 targets
Kalanchoe marnieriana, PlantRegMap

Method: promoter scan with the factor's binding motif, no further support

Genes with the motif in their promoter (1673):
Kalax.0020s0203, Kalax.0929s0002, Kalax.0267s0039, Kalax.0277s0059, Kalax.0043s0016, Kalax.0518s0009, Kalax.0312s0001, Kalax.0024s0012, Kalax.0002s0205, Kalax.0006s0223, Kalax.0683s0012, Kalax.0851s0007, Kalax.0432s0010, Kalax.0060s0060, Kalax.0146s0068, Kalax.0101s0059, Kalax.0522s0012, Kalax.0075s0010, Kalax.0042s0074, Kalax.1706s0001, Kalax.0564s0004, Kalax.0740s0010, Kalax.1173s0001, Kalax.0291s0030, Kalax.0617s0010,
Kalax.0013s0100, Kalax.0497s0004, Kalax.0215s0004, Kalax.0351s0054, Kalax.0647s0014, Kalax.0847s0021, Kalax.0098s0049, Kalax.0042s0126, Kalax.0042s0055, Kalax.0038s0116, Kalax.0426s0021, Kalax.0445s0051, Kalax.0326s0006, Kalax.0034s0089, Kalax.0166s0007, Kalax.0077s0010, Kalax.0457s0001, Kalax.0952s0004, Kalax.1183s0005, Kalax.0027s0055, Kalax.0065s0116, Kalax.0018s0142, Kalax.0002s0333, Kalax.0096s0006, Kalax.0118s0064,
Kalax.0013s0079, Kalax.0493s0058, Kalax.1219s0007, Kalax.0043s0125, Kalax.0492s0013, Kalax.0016s0192, Kalax.0004s0249, Kalax.0181s0046, Kalax.0144s0059, Kalax.0159s0066, Kalax.0095s0022, Kalax.0229s0052, Kalax.0112s0033, Kalax.1343s0006, Kalax.0377s0051, Kalax.0100s0036, Kalax.0010s0151, Kalax.0249s0009, Kalax.0510s0008, Kalax.0552s0008, Kalax.0131s0019, Kalax.0949s0011, Kalax.0021s0029, Kalax.0767s0022, Kalax.0940s0010,
Kalax.0965s0001, Kalax.0085s0013, Kalax.0004s0267, Kalax.0031s0119, Kalax.0186s0015, Kalax.0152s0094, Kalax.0012s0203, Kalax.0417s0024, Kalax.0019s0154, Kalax.0062s0029, Kalax.0500s0010, Kalax.0375s0052, Kalax.0001s0126, Kalax.0526s0002, Kalax.0816s0007, Kalax.0244s0020, Kalax.0036s0125, Kalax.0016s0019, Kalax.0141s0071, Kalax.0024s0164, Kalax.0024s0086, Kalax.0121s0044, Kalax.0081s0012, Kalax.0773s0024, Kalax.0393s0007,
Kalax.0191s0035, Kalax.1584s0001, Kalax.0014s0059, Kalax.0687s0018, Kalax.0570s0017, Kalax.0051s0022, Kalax.0550s0020, Kalax.0095s0020, Kalax.0050s0106, Kalax.0159s0062, Kalax.0176s0017, Kalax.0634s0006, Kalax.0130s0062, Kalax.0152s0088, Kalax.0281s0013, Kalax.0905s0010, Kalax.0601s0014, Kalax.0004s0301, Kalax.0176s0051, Kalax.0227s0027, Kalax.0027s0065, Kalax.0044s0101, Kalax.0070s0060, Kalax.0089s0101, Kalax.1386s0002,
Kalax.0146s0001, Kalax.0607s0005, Kalax.0259s0008, Kalax.0003s0131, Kalax.0006s0210, Kalax.0755s0014, Kalax.0004s0113, Kalax.0102s0080, Kalax.0567s0033, Kalax.0354s0040, Kalax.0047s0087, Kalax.0099s0039, Kalax.0137s0012, Kalax.1414s0002, Kalax.0128s0063, Kalax.0159s0039, Kalax.0056s0134, Kalax.0038s0158, Kalax.0405s0001, Kalax.0025s0121, Kalax.0575s0020, Kalax.1262s0007, Kalax.0130s0007, Kalax.0006s0211, Kalax.0379s0033,
Kalax.0151s0052, Kalax.1088s0002, Kalax.0060s0131, Kalax.0104s0045, Kalax.0262s0011, Kalax.0010s0093, Kalax.1632s0002, Kalax.0928s0011, Kalax.1378s0001, Kalax.1376s0002, Kalax.1162s0001, Kalax.0833s0013, Kalax.0029s0076, Kalax.0345s0016, Kalax.0023s0003, Kalax.1182s0013, Kalax.1411s0002, Kalax.0170s0053, Kalax.0062s0074, Kalax.0086s0038, Kalax.0510s0019, Kalax.0359s0012, Kalax.0825s0007, Kalax.0616s0006, Kalax.0058s0086,
Kalax.0018s0054, Kalax.0028s0155, Kalax.0002s0019, Kalax.0485s0018, Kalax.0124s0030, Kalax.0147s0019, Kalax.0596s0012, Kalax.0549s0014, Kalax.0608s0004, Kalax.0873s0010, Kalax.0790s0003, Kalax.0139s0083, Kalax.0269s0002, Kalax.0316s0041, Kalax.0606s0007, Kalax.2062s0001, Kalax.0099s0065, Kalax.0191s0037, Kalax.0097s0001, Kalax.0050s0108, Kalax.0564s0001, Kalax.0325s0001, Kalax.0104s0042, Kalax.0230s0036, Kalax.0544s0044,
Kalax.0277s0062, Kalax.1137s0001, Kalax.0585s0017, Kalax.0950s0008, Kalax.1363s0002, Kalax.0050s0034, Kalax.0252s0036, Kalax.0822s0007, Kalax.0071s0035, Kalax.0004s0129, Kalax.0172s0003, Kalax.0858s0005, Kalax.0008s0206, Kalax.0466s0019, Kalax.0266s0034, Kalax.0604s0003, Kalax.0145s0001, Kalax.0217s0069, Kalax.0053s0077, Kalax.0102s0096, Kalax.1203s0007, Kalax.0174s0010, Kalax.0516s0001, Kalax.0436s0013, Kalax.0078s0067,
Kalax.0515s0025, Kalax.0439s0012, Kalax.0764s0006, Kalax.0029s0014, Kalax.0890s0003, Kalax.1690s0003, Kalax.0063s0006, Kalax.0028s0062, Kalax.1520s0001, Kalax.0029s0127, Kalax.0185s0026, Kalax.0460s0026, Kalax.0231s0054, Kalax.0523s0016, Kalax.0134s0024, Kalax.0213s0044, Kalax.0943s0018, Kalax.0555s0029, Kalax.1298s0005, Kalax.0683s0010, Kalax.0161s0041, Kalax.0592s0005, Kalax.0149s0007, Kalax.0038s0171, Kalax.0070s0032,
Kalax.0272s0028, Kalax.1308s0004, Kalax.0109s0081, Kalax.0139s0037, Kalax.0195s0038, Kalax.0057s0026, Kalax.0544s0008, Kalax.0259s0019, Kalax.0462s0029, Kalax.0016s0225, Kalax.0158s0037, Kalax.0041s0061, Kalax.0550s0002, Kalax.0328s0024, Kalax.0610s0023, Kalax.0462s0034, Kalax.0049s0150, Kalax.0670s0006, Kalax.0163s0007, Kalax.0135s0014, Kalax.0803s0025, Kalax.0067s0044, Kalax.0491s0020, Kalax.0011s0111, Kalax.0056s0077,
Kalax.0299s0016, Kalax.0114s0046, Kalax.0836s0019, Kalax.0568s0020, Kalax.1325s0011, Kalax.0307s0039, Kalax.0712s0004, Kalax.0548s0017, Kalax.1399s0007, Kalax.0584s0011, Kalax.0106s0005, Kalax.1750s0001, Kalax.0171s0026, Kalax.0232s0052, Kalax.0286s0022, Kalax.1359s0002, Kalax.0235s0022, Kalax.0409s0005, Kalax.0047s0020, Kalax.0179s0022, Kalax.0280s0024, Kalax.0516s0021, Kalax.0029s0049, Kalax.0560s0012, Kalax.0056s0028,
Kalax.0132s0001, Kalax.0036s0112, Kalax.0362s0041, Kalax.0483s0022, Kalax.0211s0029, Kalax.0199s0066, Kalax.1391s0007, Kalax.0208s0029, Kalax.1437s0002, Kalax.0195s0004, Kalax.0275s0041, Kalax.0086s0063, Kalax.0616s0024, Kalax.0603s0004, Kalax.0066s0079, Kalax.0394s0051, Kalax.0459s0023, Kalax.0040s0121, Kalax.0062s0011, Kalax.0018s0007, Kalax.0140s0020, Kalax.0515s0022, Kalax.0233s0053, Kalax.0794s0009, Kalax.0168s0045,
Kalax.0677s0020, Kalax.0199s0070, Kalax.0016s0177, Kalax.1207s0007, Kalax.1083s0008, Kalax.1283s0002, Kalax.0437s0041, Kalax.0032s0075, Kalax.0133s0024, Kalax.0347s0007, Kalax.0741s0004, Kalax.0054s0029, Kalax.0822s0003, Kalax.0041s0099, Kalax.0037s0011, Kalax.0265s0044, Kalax.0275s0054, Kalax.0241s0059, Kalax.0723s0008, Kalax.0083s0042, Kalax.0256s0027, Kalax.1418s0001, Kalax.0002s0241, Kalax.0610s0018, Kalax.0241s0035,
Kalax.0154s0038, Kalax.0125s0060, Kalax.0133s0038, Kalax.0685s0023, Kalax.0015s0127, Kalax.0977s0013, Kalax.0117s0034, Kalax.0889s0009, Kalax.0279s0007, Kalax.1200s0002, Kalax.0234s0015, Kalax.0150s0044, Kalax.0634s0017, Kalax.0418s0008, Kalax.0300s0038, Kalax.0112s0025, Kalax.0004s0138, Kalax.0041s0142, Kalax.0001s0055, Kalax.0788s0003, Kalax.0048s0079, Kalax.0432s0025, Kalax.0502s0007, Kalax.0205s0054, Kalax.0508s0013,
Kalax.0604s0009, Kalax.1734s0001, Kalax.0136s0017, Kalax.0034s0064, Kalax.0460s0010, Kalax.0294s0001, Kalax.0140s0016, Kalax.0299s0029, Kalax.0049s0095, Kalax.0297s0040, Kalax.0041s0103, Kalax.0449s0027, Kalax.0877s0008, Kalax.0253s0010, Kalax.1551s0004, Kalax.0395s0021, Kalax.3008s0001, Kalax.0966s0003, Kalax.0096s0030, Kalax.1066s0007, Kalax.0007s0147, Kalax.0172s0047, Kalax.0365s0028, Kalax.0110s0090, Kalax.0523s0010,
Kalax.0078s0090, Kalax.0209s0032, Kalax.0004s0225, Kalax.0611s0020, Kalax.0441s0001, Kalax.0241s0008, Kalax.0154s0037, Kalax.0030s0079, Kalax.0010s0272, Kalax.1113s0003, Kalax.0270s0054, Kalax.0781s0004, Kalax.0557s0006, Kalax.1047s0002, Kalax.0347s0048, Kalax.0345s0028, Kalax.0328s0004, Kalax.1307s0001, Kalax.0279s0008, Kalax.0253s0036, Kalax.0659s0004, Kalax.0198s0049, Kalax.0008s0068, Kalax.0196s0004, Kalax.1140s0001,
Kalax.0298s0072, Kalax.0321s0021, Kalax.0010s0276, Kalax.0547s0015, Kalax.0457s0037, Kalax.0397s0007, Kalax.0555s0011, Kalax.0033s0078, Kalax.0177s0072, Kalax.0034s0174, Kalax.0184s0025, Kalax.0459s0016, Kalax.0112s0013, Kalax.0086s0040, Kalax.0147s0009, Kalax.0614s0031, Kalax.0046s0023, Kalax.0139s0013, Kalax.0239s0017, Kalax.0510s0018, Kalax.0293s0017, Kalax.0028s0141, Kalax.1616s0002, Kalax.0989s0004, Kalax.0632s0007,
Kalax.0001s0083, Kalax.0211s0004, Kalax.1202s0006, Kalax.0458s0025, Kalax.1140s0004, Kalax.0189s0030, Kalax.0009s0061, Kalax.1092s0006, Kalax.0230s0029, Kalax.0598s0014, Kalax.0572s0021, Kalax.0183s0049, Kalax.0678s0003, Kalax.0170s0039, Kalax.0100s0053, Kalax.0027s0054, Kalax.0179s0001, Kalax.0497s0027, Kalax.0166s0030, Kalax.0881s0013, Kalax.0015s0076, Kalax.0501s0003, Kalax.0644s0017, Kalax.0105s0049, Kalax.0032s0074,
Kalax.0601s0016, Kalax.0265s0016, Kalax.0237s0047, Kalax.0058s0119, Kalax.0119s0056, Kalax.0049s0088, Kalax.0106s0074, Kalax.1388s0002, Kalax.0143s0057, Kalax.0152s0091, Kalax.1168s0007, Kalax.0353s0025, Kalax.0336s0006, Kalax.0119s0014, Kalax.0491s0031, Kalax.0048s0019, Kalax.0045s0023, Kalax.1005s0010, Kalax.0078s0045, Kalax.0229s0058, Kalax.0588s0022, Kalax.0762s0010, Kalax.0038s0021, Kalax.0387s0015, Kalax.1270s0008,
Kalax.0211s0037, Kalax.0200s0033, Kalax.0302s0022, Kalax.0959s0007, Kalax.0169s0001, Kalax.0567s0032, Kalax.0057s0118, Kalax.0009s0168, Kalax.0012s0054, Kalax.0152s0027, Kalax.2824s0001, Kalax.0247s0012, Kalax.0147s0060, Kalax.0695s0002, Kalax.0091s0078, Kalax.0205s0008, Kalax.0494s0005, Kalax.0481s0029, Kalax.0002s0211, Kalax.0126s0032, Kalax.0753s0003, Kalax.0132s0035, Kalax.1042s0002, Kalax.0422s0031, Kalax.0520s0011,
Kalax.0616s0020, Kalax.0117s0067, Kalax.0733s0005, Kalax.0003s0212, Kalax.0140s0069, Kalax.0630s0003, Kalax.0040s0041, Kalax.0062s0083, Kalax.1565s0002, Kalax.0112s0030, Kalax.0024s0050, Kalax.0007s0088, Kalax.0090s0006, Kalax.0326s0005, Kalax.1314s0003, Kalax.0032s0007, Kalax.0087s0027, Kalax.0036s0126, Kalax.0447s0028, Kalax.0513s0001, Kalax.0390s0018, Kalax.0395s0013, Kalax.0044s0028, Kalax.0267s0063, Kalax.0873s0013,
Kalax.0468s0008, Kalax.0078s0079, Kalax.0107s0090, Kalax.0007s0082, Kalax.0463s0011, Kalax.0676s0010, Kalax.0487s0034, Kalax.1002s0013, Kalax.0121s0007, Kalax.0419s0008, Kalax.0196s0095, Kalax.0122s0025, Kalax.0012s0028, Kalax.0190s0053, Kalax.0072s0100, Kalax.0344s0009, Kalax.0013s0156, Kalax.0195s0060, Kalax.0016s0183, Kalax.0016s0188, Kalax.0241s0003, Kalax.0354s0009, Kalax.0195s0076, Kalax.1059s0006, Kalax.0680s0002,
Kalax.0001s0123, Kalax.0010s0195, Kalax.0132s0039, Kalax.0458s0019, Kalax.1250s0007, Kalax.0226s0024, Kalax.0554s0011, Kalax.0039s0177, Kalax.0067s0049, Kalax.0018s0081, Kalax.0384s0025, Kalax.0047s0081, Kalax.0899s0016, Kalax.0064s0114, Kalax.0873s0001, Kalax.0026s0061, Kalax.0199s0064, Kalax.0005s0083, Kalax.0114s0100, Kalax.0256s0045, Kalax.0066s0082, Kalax.0089s0049, Kalax.0340s0022, Kalax.0119s0004, Kalax.0371s0054,
Kalax.0055s0087, Kalax.0555s0019, Kalax.0003s0241, Kalax.0566s0027, Kalax.0822s0014, Kalax.0466s0004, Kalax.0858s0007, Kalax.0031s0097, Kalax.0608s0031, Kalax.0037s0099, Kalax.0139s0019, Kalax.0612s0002, Kalax.0017s0190, Kalax.0895s0005, Kalax.0915s0009, Kalax.1864s0001, Kalax.0012s0183, Kalax.0099s0051, Kalax.0258s0038, Kalax.0190s0052, Kalax.0622s0010, Kalax.0104s0076, Kalax.0210s0069, Kalax.0782s0003, Kalax.0290s0022,
Kalax.0314s0036, Kalax.0268s0028, Kalax.0033s0108, Kalax.0725s0004, Kalax.0216s0009, Kalax.0026s0191, Kalax.0279s0016, Kalax.0045s0043, Kalax.0314s0015, Kalax.1394s0006, Kalax.0294s0028, Kalax.0112s0063, Kalax.0037s0137, Kalax.1821s0001, Kalax.0359s0018, Kalax.0141s0044, Kalax.0016s0228, Kalax.0862s0006, Kalax.0581s0014, Kalax.0270s0026, Kalax.0013s0062, Kalax.0089s0095, Kalax.0397s0031, Kalax.0522s0038, Kalax.0457s0010,
Kalax.0022s0160, Kalax.0177s0085, Kalax.1023s0009, Kalax.0362s0017, Kalax.0186s0037, Kalax.0680s0004, Kalax.0099s0078, Kalax.0073s0074, Kalax.0205s0035, Kalax.0042s0057, Kalax.0150s0052, Kalax.0494s0011, Kalax.0189s0008, Kalax.0093s0055, Kalax.1275s0007, Kalax.0922s0001, Kalax.0523s0019, Kalax.0550s0006, Kalax.0060s0100, Kalax.0134s0059, Kalax.0353s0027, Kalax.0517s0004, Kalax.1671s0002, Kalax.0680s0016, Kalax.0033s0056,
Kalax.0069s0022, Kalax.0352s0017, Kalax.0015s0009, Kalax.0039s0143, Kalax.0858s0002, Kalax.0005s0077, Kalax.0186s0061, Kalax.0104s0049, Kalax.1148s0005, Kalax.0417s0006, Kalax.0499s0008, Kalax.1670s0007, Kalax.0251s0036, Kalax.0052s0024, Kalax.0189s0068, Kalax.0116s0067, Kalax.0032s0108, Kalax.0151s0016, Kalax.0496s0036, Kalax.0387s0002, Kalax.0011s0059, Kalax.0027s0122, Kalax.0475s0002, Kalax.1160s0001, Kalax.0607s0017,
Kalax.0505s0012, Kalax.0001s0015, Kalax.0181s0067, Kalax.1083s0007, Kalax.0012s0186, Kalax.0877s0002, Kalax.0157s0007, Kalax.0242s0003, Kalax.0286s0021, Kalax.0013s0213, Kalax.1729s0001, Kalax.0893s0010, Kalax.0015s0008, Kalax.0023s0155, Kalax.0323s0012, Kalax.0487s0001, Kalax.0074s0030, Kalax.1243s0006, Kalax.1224s0003, Kalax.0204s0043, Kalax.0380s0025, Kalax.0100s0010, Kalax.0001s0023, Kalax.0021s0143, Kalax.0247s0003,
Kalax.0360s0005, Kalax.0734s0012, Kalax.0544s0004, Kalax.0206s0027, Kalax.0451s0059, Kalax.0140s0026, Kalax.0005s0226, Kalax.0209s0031, Kalax.0065s0063, Kalax.0036s0084, Kalax.0003s0117, Kalax.0216s0053, Kalax.0029s0009, Kalax.0013s0046, Kalax.0001s0260, Kalax.0054s0058, Kalax.0096s0075, Kalax.0189s0022, Kalax.0186s0024, Kalax.0124s0069, Kalax.0327s0039, Kalax.0146s0052, Kalax.0854s0011, Kalax.0829s0005, Kalax.0106s0004,
Kalax.0605s0009, Kalax.1384s0001, Kalax.0042s0014, Kalax.0232s0023, Kalax.0598s0018, Kalax.0162s0029, Kalax.0962s0004, Kalax.0027s0116, Kalax.0660s0015, Kalax.0033s0154, Kalax.0359s0017, Kalax.0040s0053, Kalax.1551s0002, Kalax.0237s0046, Kalax.0603s0021, Kalax.0720s0007, Kalax.0315s0026, Kalax.0024s0160, Kalax.0113s0031, Kalax.0019s0121, Kalax.0042s0154, Kalax.0012s0010, Kalax.0064s0102, Kalax.0025s0115, Kalax.1124s0008,
Kalax.1190s0002, Kalax.1052s0006, Kalax.0833s0014, Kalax.0089s0031, Kalax.0818s0010, Kalax.0036s0143, Kalax.0516s0008, Kalax.0004s0150, Kalax.2100s0001, Kalax.0045s0063, Kalax.0034s0158, Kalax.0186s0004, Kalax.0538s0010, Kalax.0855s0008, Kalax.0402s0026, Kalax.0958s0005, Kalax.0368s0027, Kalax.1332s0004, Kalax.0009s0018, Kalax.0311s0015, Kalax.0189s0042, Kalax.0377s0028, Kalax.0095s0082, Kalax.0596s0004, Kalax.0728s0011,
Kalax.0370s0003, Kalax.0263s0001, Kalax.0444s0016, Kalax.0017s0039, Kalax.0011s0139, Kalax.0026s0017, Kalax.0278s0044, Kalax.0089s0037, Kalax.0013s0087, Kalax.0006s0259, Kalax.0241s0062, Kalax.0402s0008, Kalax.0005s0118, Kalax.1363s0003, Kalax.0346s0025, Kalax.0905s0002, Kalax.0042s0077, Kalax.0167s0017, Kalax.0164s0075, Kalax.0183s0045, Kalax.0702s0015, Kalax.0224s0036, Kalax.0027s0129, Kalax.0067s0131, Kalax.0032s0149,
Kalax.0092s0063, Kalax.0908s0001, Kalax.0384s0035, Kalax.0400s0009, Kalax.0155s0009, Kalax.0850s0005, Kalax.0164s0037, Kalax.0330s0027, Kalax.0870s0017, Kalax.0128s0065, Kalax.0030s0104, Kalax.0667s0023, Kalax.0670s0020, Kalax.0332s0029, Kalax.1147s0003, Kalax.0006s0279, Kalax.0157s0017, Kalax.0442s0009, Kalax.0411s0004, Kalax.0300s0043, Kalax.0677s0003, Kalax.0070s0022, Kalax.0385s0040, Kalax.0003s0260, Kalax.0120s0007,
Kalax.0710s0025, Kalax.0356s0036, Kalax.0087s0066, Kalax.0954s0004, Kalax.0224s0005, Kalax.0138s0017, Kalax.0278s0030, Kalax.0063s0026, Kalax.0385s0024, Kalax.1083s0010, Kalax.0255s0006, Kalax.0105s0011, Kalax.0189s0058, Kalax.0195s0054, Kalax.0710s0022, Kalax.1018s0009, Kalax.0450s0042, Kalax.0005s0100, Kalax.0085s0060, Kalax.0012s0110, Kalax.0979s0002, Kalax.0055s0110, Kalax.0014s0103, Kalax.0006s0010, Kalax.0158s0022,
Kalax.0266s0021, Kalax.0185s0044, Kalax.0760s0016, Kalax.0279s0028, Kalax.0035s0033, Kalax.0058s0112, Kalax.0391s0022, Kalax.0750s0007, Kalax.0354s0008, Kalax.0015s0155, Kalax.1249s0007, Kalax.0125s0022, Kalax.0242s0026, Kalax.0331s0032, Kalax.0878s0012, Kalax.0131s0018, Kalax.0493s0031, Kalax.0353s0012, Kalax.0249s0030, Kalax.0874s0014, Kalax.0177s0018, Kalax.0355s0028, Kalax.0556s0007, Kalax.1061s0003, Kalax.0445s0039,
Kalax.0660s0001, Kalax.0049s0082, Kalax.0679s0009, Kalax.0157s0046, Kalax.0086s0067, Kalax.0186s0025, Kalax.0178s0061, Kalax.0785s0019, Kalax.0449s0007, Kalax.0042s0007, Kalax.1068s0008, Kalax.0278s0041, Kalax.0247s0048, Kalax.0217s0061, Kalax.0006s0148, Kalax.0120s0042, Kalax.0117s0004, Kalax.0078s0012, Kalax.0340s0036, Kalax.0168s0003, Kalax.0545s0020, Kalax.0242s0022, Kalax.0444s0023, Kalax.0315s0021, Kalax.0411s0013,
Kalax.0179s0082, Kalax.0760s0015, Kalax.0056s0001, Kalax.0189s0017, Kalax.1193s0008, Kalax.0232s0037, Kalax.0117s0092, Kalax.1549s0001, Kalax.1375s0007, Kalax.0005s0107, Kalax.0022s0153, Kalax.0187s0015, Kalax.0892s0007, Kalax.0569s0012, Kalax.0280s0008, Kalax.0104s0040, Kalax.0043s0080, Kalax.0031s0136, Kalax.0012s0221, Kalax.0165s0011, Kalax.0741s0010, Kalax.0321s0023, Kalax.0012s0043, Kalax.0726s0009, Kalax.0142s0025,
Kalax.1303s0004, Kalax.0003s0235, Kalax.0714s0003, Kalax.0707s0018, Kalax.0436s0003, Kalax.0001s0150, Kalax.0044s0047, Kalax.0598s0007, Kalax.0754s0013, Kalax.0073s0021, Kalax.0362s0002, Kalax.0836s0017, Kalax.0176s0027, Kalax.0163s0027, Kalax.0211s0012, Kalax.0048s0024, Kalax.0007s0191, Kalax.0086s0099, Kalax.0061s0139, Kalax.0682s0019, Kalax.0068s0062, Kalax.0137s0058, Kalax.0544s0037, Kalax.0022s0039, Kalax.1276s0002,
Kalax.0017s0029, Kalax.0066s0018, Kalax.1026s0001, Kalax.0006s0213, Kalax.0039s0084, Kalax.0316s0024, Kalax.0179s0030, Kalax.0812s0014, Kalax.0137s0052, Kalax.0710s0006, Kalax.0179s0024, Kalax.0024s0156, Kalax.1125s0006, Kalax.0022s0184, Kalax.0190s0031, Kalax.0074s0004, Kalax.0670s0018, Kalax.0883s0004, Kalax.0485s0010, Kalax.0015s0103, Kalax.0048s0084, Kalax.0024s0113, Kalax.0048s0118, Kalax.0136s0085, Kalax.0893s0011,
Kalax.0130s0020, Kalax.0110s0082, Kalax.0015s0156, Kalax.0858s0004, Kalax.0185s0037, Kalax.0002s0119, Kalax.0163s0010, Kalax.0381s0020, Kalax.0843s0009, Kalax.0187s0001, Kalax.0052s0061, Kalax.0192s0032, Kalax.0115s0094, Kalax.0904s0015, Kalax.0216s0002, Kalax.0234s0062, Kalax.0051s0100, Kalax.0544s0040, Kalax.0298s0038, Kalax.0063s0012, Kalax.0602s0023, Kalax.1457s0009, Kalax.1019s0003, Kalax.0291s0019, Kalax.1129s0002,
Kalax.0310s0071, Kalax.0022s0130, Kalax.1558s0004, Kalax.0064s0113, Kalax.0049s0026, Kalax.0038s0028, Kalax.0568s0017, Kalax.0295s0031, Kalax.0031s0085, Kalax.0017s0163, Kalax.0006s0137, Kalax.0125s0030, Kalax.0350s0007, Kalax.0101s0060, Kalax.0320s0033, Kalax.1083s0004, Kalax.0063s0111, Kalax.0185s0030, Kalax.0029s0096, Kalax.0291s0034, Kalax.0135s0018, Kalax.1945s0001, Kalax.0738s0016, Kalax.0195s0037, Kalax.0711s0003,
Kalax.0586s0027, Kalax.0345s0007, Kalax.0030s0133, Kalax.0735s0007, Kalax.0958s0004, Kalax.0092s0026, Kalax.1188s0007, Kalax.0955s0003, Kalax.0011s0042, Kalax.0357s0007, Kalax.0049s0089, Kalax.0303s0041, Kalax.0148s0002, Kalax.1147s0002, Kalax.0005s0280, Kalax.0235s0001, Kalax.0148s0010, Kalax.0921s0013, Kalax.0225s0068, Kalax.0570s0001, Kalax.1005s0009, Kalax.0063s0024, Kalax.0206s0064, Kalax.0519s0014, Kalax.0586s0011,
Kalax.0043s0024, Kalax.0050s0053, Kalax.0458s0015, Kalax.0640s0020, Kalax.0757s0003, Kalax.0366s0002, Kalax.1184s0009, Kalax.0596s0005, Kalax.0578s0018, Kalax.0018s0065, Kalax.1383s0001, Kalax.0056s0144, Kalax.1194s0010, Kalax.0828s0010, Kalax.1127s0005, Kalax.0759s0007, Kalax.0181s0068, Kalax.0493s0042, Kalax.0062s0068, Kalax.0775s0006, Kalax.0102s0073, Kalax.1081s0002, Kalax.0708s0004, Kalax.0069s0083, Kalax.1437s0003,
Kalax.0140s0027, Kalax.0465s0027, Kalax.0782s0002, Kalax.0781s0018, Kalax.0363s0027, Kalax.0015s0110, Kalax.0010s0092, Kalax.0298s0019, Kalax.1031s0014, Kalax.0039s0172, Kalax.0100s0075, Kalax.0322s0026, Kalax.0731s0009, Kalax.0065s0003, Kalax.0002s0230, Kalax.0401s0009, Kalax.0009s0162, Kalax.0079s0069, Kalax.0983s0004, Kalax.0109s0027, Kalax.0337s0002, Kalax.0092s0070, Kalax.0136s0057, Kalax.0247s0002, Kalax.1033s0003,
Kalax.0487s0030, Kalax.0047s0101, Kalax.0421s0023, Kalax.0092s0044, Kalax.0732s0012, Kalax.0558s0003, Kalax.0617s0019, Kalax.0210s0018, Kalax.0003s0137, Kalax.0575s0024, Kalax.0290s0038, Kalax.0246s0028, Kalax.0136s0123, Kalax.0493s0029, Kalax.0803s0014, Kalax.1150s0010, Kalax.0979s0010, Kalax.0090s0025, Kalax.0878s0011, Kalax.0087s0064, Kalax.0137s0080, Kalax.0077s0084, Kalax.0103s0072, Kalax.0136s0025, Kalax.0372s0023,
Kalax.1365s0005, Kalax.0267s0051, Kalax.0118s0053, Kalax.0365s0030, Kalax.0803s0003, Kalax.1168s0008, Kalax.0828s0004, Kalax.0646s0014, Kalax.0190s0054, Kalax.0453s0006, Kalax.0800s0003, Kalax.0700s0005, Kalax.1287s0004, Kalax.0333s0036, Kalax.0810s0016, Kalax.0179s0056, Kalax.0390s0016, Kalax.0421s0042, Kalax.0201s0067, Kalax.0043s0003, Kalax.0226s0019, Kalax.0874s0012, Kalax.0125s0061, Kalax.0402s0021, Kalax.0846s0013,
Kalax.0017s0127, Kalax.0882s0003, Kalax.0386s0035, Kalax.0510s0017, Kalax.0160s0053, Kalax.0286s0040, Kalax.0011s0089, Kalax.0558s0015, Kalax.1121s0002, Kalax.0218s0010, Kalax.0205s0007, Kalax.0058s0072, Kalax.0045s0131, Kalax.0066s0022, Kalax.0773s0023, Kalax.0658s0024, Kalax.0102s0077, Kalax.0171s0045, Kalax.0310s0072, Kalax.0024s0080, Kalax.0188s0007, Kalax.0031s0011, Kalax.0496s0034, Kalax.0055s0143, Kalax.0164s0057,
Kalax.1083s0003, Kalax.0015s0207, Kalax.0018s0061, Kalax.0232s0036, Kalax.0469s0009, Kalax.0870s0004, Kalax.0799s0005, Kalax.0196s0018, Kalax.0669s0007, Kalax.0905s0007, Kalax.0243s0028, Kalax.0001s0002, Kalax.0026s0192, Kalax.0061s0071, Kalax.0432s0031, Kalax.0414s0012, Kalax.0157s0043, Kalax.0167s0016, Kalax.0406s0007, Kalax.0836s0016, Kalax.0420s0044, Kalax.0267s0040, Kalax.0419s0005, Kalax.0310s0010, Kalax.0410s0016,
Kalax.0543s0022, Kalax.0821s0013, Kalax.0581s0003, Kalax.0290s0003, Kalax.0847s0005, Kalax.0701s0013, Kalax.0322s0061, Kalax.0530s0015, Kalax.0392s0017, Kalax.0095s0071, Kalax.0110s0080, Kalax.0023s0093, Kalax.0199s0046, Kalax.0465s0018, Kalax.0811s0015, Kalax.0441s0015, Kalax.0857s0008, Kalax.0131s0005, Kalax.0034s0160, Kalax.0043s0077, Kalax.0053s0100, Kalax.0167s0054, Kalax.0944s0008, Kalax.1268s0001, Kalax.0018s0093,
Kalax.0024s0007, Kalax.0672s0005, Kalax.0882s0014, Kalax.0109s0064, Kalax.0182s0092, Kalax.0128s0023, Kalax.0377s0039, Kalax.0030s0105, Kalax.0185s0024, Kalax.0504s0002, Kalax.0434s0037, Kalax.0842s0001, Kalax.0038s0042, Kalax.0031s0093, Kalax.0015s0190, Kalax.0342s0026, Kalax.0005s0222, Kalax.1742s0002, Kalax.0614s0013, Kalax.0060s0053, Kalax.0016s0102, Kalax.0751s0003, Kalax.0685s0018, Kalax.0202s0039, Kalax.0413s0014,
Kalax.0329s0019, Kalax.0432s0020, Kalax.0086s0003, Kalax.0012s0011, Kalax.0206s0015, Kalax.0146s0012, Kalax.1019s0002, Kalax.0545s0006, Kalax.0310s0007, Kalax.0505s0007, Kalax.0704s0019, Kalax.0060s0064, Kalax.0110s0024, Kalax.0057s0051, Kalax.0043s0049, Kalax.0468s0031, Kalax.0072s0051, Kalax.0067s0109, Kalax.0014s0106, Kalax.0107s0025, Kalax.0066s0025, Kalax.0009s0141, Kalax.0217s0002, Kalax.0217s0029, Kalax.0427s0026,
Kalax.0004s0310, Kalax.0195s0001, Kalax.0009s0006, Kalax.0238s0071, Kalax.0130s0063, Kalax.0218s0077, Kalax.1696s0002, Kalax.0387s0053, Kalax.0248s0026, Kalax.1599s0001, Kalax.0220s0003, Kalax.0009s0108, Kalax.0537s0018, Kalax.0064s0057, Kalax.0179s0048, Kalax.0819s0001, Kalax.0002s0264, Kalax.1225s0006, Kalax.0351s0043, Kalax.0618s0018, Kalax.0229s0019, Kalax.0492s0017, Kalax.0277s0019, Kalax.0091s0066, Kalax.0277s0063,
Kalax.0334s0034, Kalax.0023s0072, Kalax.0646s0003, Kalax.0159s0034, Kalax.0001s0149, Kalax.0863s0002, Kalax.0311s0030, Kalax.0019s0141, Kalax.0247s0001, Kalax.0055s0022, Kalax.0350s0005, Kalax.0005s0093, Kalax.0109s0025, Kalax.0029s0119, Kalax.1667s0003, Kalax.0125s0012, Kalax.0473s0011, Kalax.0591s0022, Kalax.0070s0006, Kalax.0010s0107, Kalax.0050s0077, Kalax.0033s0070, Kalax.0018s0167, Kalax.0012s0084, Kalax.0575s0022,
Kalax.0969s0005, Kalax.0275s0038, Kalax.0487s0003, Kalax.0192s0021, Kalax.0297s0052, Kalax.0435s0004, Kalax.0014s0062, Kalax.0013s0135, Kalax.0262s0004, Kalax.0146s0019, Kalax.0135s0053, Kalax.0478s0009, Kalax.0572s0023, Kalax.0153s0016, Kalax.0310s0014, Kalax.0016s0216, Kalax.0258s0065, Kalax.0128s0025, Kalax.0033s0086, Kalax.0796s0010, Kalax.0005s0230, Kalax.1419s0004, Kalax.0177s0069, Kalax.1222s0009, Kalax.0006s0238,
Kalax.0354s0042, Kalax.1670s0006, Kalax.0729s0009, Kalax.1197s0005, Kalax.0332s0019, Kalax.0493s0057, Kalax.0051s0011, Kalax.0704s0005, Kalax.0678s0009, Kalax.1017s0013, Kalax.0034s0114, Kalax.0115s0087, Kalax.0077s0070, Kalax.0677s0018, Kalax.0140s0078, Kalax.0298s0040, Kalax.0065s0089, Kalax.0081s0009, Kalax.0114s0041, Kalax.0073s0020, Kalax.0007s0069, Kalax.0217s0076, Kalax.0022s0129, Kalax.0908s0003, Kalax.0014s0117,
Kalax.0477s0003, Kalax.0066s0071, Kalax.0055s0140, Kalax.0946s0010, Kalax.0018s0146, Kalax.0249s0018, Kalax.0862s0015, Kalax.0907s0013, Kalax.0262s0034, Kalax.0624s0012, Kalax.0377s0014, Kalax.0162s0042, Kalax.0132s0037, Kalax.0213s0027, Kalax.0182s0003, Kalax.0048s0053, Kalax.0031s0082, Kalax.0830s0007, Kalax.0205s0053, Kalax.1681s0003, Kalax.0234s0003, Kalax.0074s0039, Kalax.0186s0046, Kalax.1472s0008, Kalax.0202s0031,
Kalax.0403s0025, Kalax.0980s0008, Kalax.0263s0043, Kalax.0902s0001, Kalax.0238s0050, Kalax.1101s0001, Kalax.0141s0008, Kalax.0033s0025, Kalax.0810s0019, Kalax.0364s0024, Kalax.0386s0027, Kalax.0005s0074, Kalax.0046s0068, Kalax.0581s0021, Kalax.0653s0013, Kalax.1231s0002, Kalax.0011s0208, Kalax.0027s0160, Kalax.0250s0040, Kalax.0286s0015, Kalax.0544s0024, Kalax.0009s0242, Kalax.0524s0016, Kalax.0045s0039, Kalax.0091s0002,
Kalax.0235s0010, Kalax.0113s0009, Kalax.1255s0003, Kalax.1118s0011, Kalax.1403s0003, Kalax.0292s0009, Kalax.0105s0008, Kalax.0281s0018, Kalax.0578s0005, Kalax.0201s0049, Kalax.0360s0009, Kalax.0973s0004, Kalax.0836s0018, Kalax.0003s0243, Kalax.1343s0004, Kalax.0014s0179, Kalax.0941s0003, Kalax.1200s0011, Kalax.0183s0029, Kalax.0086s0078, Kalax.0239s0039, Kalax.0005s0243, Kalax.0983s0008, Kalax.0172s0018, Kalax.0197s0052,
Kalax.0536s0001, Kalax.0053s0072, Kalax.0555s0027, Kalax.0636s0028, Kalax.0447s0021, Kalax.0049s0081, Kalax.0213s0053, Kalax.0205s0086, Kalax.0036s0103, Kalax.0188s0005, Kalax.1868s0002, Kalax.0048s0042, Kalax.0555s0030, Kalax.1454s0004, Kalax.0233s0025, Kalax.0064s0071, Kalax.0866s0002, Kalax.0020s0208, Kalax.0142s0060, Kalax.0428s0009, Kalax.0020s0079, Kalax.0057s0087, Kalax.0002s0243, Kalax.0284s0016, Kalax.0099s0087,
Kalax.0010s0217, Kalax.0063s0110, Kalax.0013s0086, Kalax.0240s0033, Kalax.0442s0043, Kalax.0293s0018, Kalax.0115s0107, Kalax.0189s0062, Kalax.0135s0002, Kalax.1134s0005, Kalax.0056s0035, Kalax.0089s0071, Kalax.0037s0125, Kalax.0328s0011, Kalax.0361s0013, Kalax.0002s0256, Kalax.0052s0113, Kalax.0027s0042, Kalax.0483s0023, Kalax.0018s0153, Kalax.0964s0004, Kalax.0007s0072, Kalax.0010s0001, Kalax.0088s0017, Kalax.0277s0060,
Kalax.0204s0042, Kalax.0092s0006, Kalax.0041s0065, Kalax.0033s0023, Kalax.0082s0048, Kalax.0492s0003, Kalax.0186s0057, Kalax.0555s0031, Kalax.0984s0006, Kalax.0176s0044, Kalax.0203s0053, Kalax.0107s0046, Kalax.0987s0006, Kalax.0019s0133, Kalax.0058s0045, Kalax.0196s0044, Kalax.0016s0160, Kalax.1471s0002, Kalax.0573s0013, Kalax.0031s0062, Kalax.0050s0033, Kalax.0221s0004, Kalax.0145s0002, Kalax.0698s0020, Kalax.0117s0091,
Kalax.0258s0035, Kalax.1126s0002, Kalax.0060s0146, Kalax.0605s0011, Kalax.0448s0021, Kalax.0491s0035, Kalax.0157s0002, Kalax.0130s0010, Kalax.0557s0009, Kalax.0166s0052, Kalax.0018s0110, Kalax.0372s0014, Kalax.0104s0065, Kalax.0177s0067, Kalax.0418s0004, Kalax.0050s0111, Kalax.0002s0089, Kalax.0810s0026, Kalax.0060s0011, Kalax.0045s0006, Kalax.0062s0025, Kalax.0085s0098, Kalax.0087s0026, Kalax.0031s0018, Kalax.0105s0055,
Kalax.0598s0013, Kalax.0260s0016, Kalax.0385s0013, Kalax.0152s0051, Kalax.0042s0127, Kalax.0136s0125, Kalax.0758s0002, Kalax.0300s0034, Kalax.0420s0036, Kalax.0084s0017, Kalax.0298s0008, Kalax.0496s0040, Kalax.0006s0162, Kalax.0089s0086, Kalax.0618s0019, Kalax.0302s0009, Kalax.0136s0111, Kalax.0544s0019, Kalax.0674s0025, Kalax.0028s0089, Kalax.0352s0038, Kalax.0265s0012, Kalax.0021s0052, Kalax.0289s0046, Kalax.0137s0078,
Kalax.0999s0006, Kalax.0005s0279, Kalax.0858s0008, Kalax.0056s0135, Kalax.0592s0003, Kalax.0320s0013, Kalax.0069s0051, Kalax.0608s0037, Kalax.0324s0021, Kalax.0005s0082, Kalax.0353s0004, Kalax.0156s0038, Kalax.1012s0005, Kalax.0468s0027, Kalax.0163s0012, Kalax.0052s0027, Kalax.0887s0003, Kalax.0036s0144, Kalax.0393s0012, Kalax.0437s0008, Kalax.0319s0029, Kalax.0631s0006, Kalax.0533s0007, Kalax.0037s0060, Kalax.0425s0030,
Kalax.0053s0083, Kalax.0164s0052, Kalax.0646s0017, Kalax.0210s0024, Kalax.0396s0021, Kalax.0137s0045, Kalax.0082s0087, Kalax.0333s0021, Kalax.0018s0064, Kalax.0276s0027, Kalax.0002s0268, Kalax.0020s0146, Kalax.0005s0207, Kalax.0322s0019, Kalax.0041s0009, Kalax.0114s0110, Kalax.0277s0014, Kalax.0052s0126, Kalax.0159s0023, Kalax.0180s0004, Kalax.0670s0003, Kalax.0032s0054, Kalax.0401s0017, Kalax.0905s0023, Kalax.0227s0057,
Kalax.0171s0051, Kalax.0886s0008, Kalax.0205s0011, Kalax.1368s0002, Kalax.0067s0117, Kalax.0469s0010, Kalax.1368s0005, Kalax.0905s0003, Kalax.0999s0003, Kalax.0164s0092, Kalax.0273s0049, Kalax.0629s0009, Kalax.0018s0173, Kalax.0828s0003, Kalax.1142s0008, Kalax.0192s0006, Kalax.0754s0003, Kalax.0421s0003, Kalax.0340s0013, Kalax.1372s0002, Kalax.0081s0031, Kalax.0018s0024, Kalax.0013s0265
